# Homologous recombination - Plasmodium berghei
KEGG pathway pbe03440
Organism: Plasmodium berghei (Eukaryotes > Protists > Alveolates > Apicomplexans)
Genes are placed on KEGG's reference pathway by orthology. The organism may not use every step.
Class: Genetic Information Processing > Replication and repair

Homologous recombination (HR) is essential for the accurate repair of DNA double-strand breaks (DSBs), potentially lethal lesions. HR takes place in the late S-G2 phase of the cell cycle and involves the generation of a single-stranded region of DNA, followed by strand invasion, formation of a Holliday junction, DNA synthesis using the intact strand as a template, branch migration and resolution. It is investigated that RecA/Rad51 family proteins play a central role. The breast cancer susceptibility protein Brca2 and the RecQ helicase BLM (Bloom syndrome mutated) are tumor suppressors that maintain genome integrity, at least in part, through HR.

## Interactions and regulation (reference wiring, genes placed by orthology)
- PBANKA_0104600 binds PBANKA_0205600.

## Genes
- PBANKA_1108400 (55150446): single-stranded DNA-binding protein, putative [K03111]
- PBANKA_0104600 (55147664): DNA repair protein RAD50, putative [K10866; EC 3.6.-.-]
- PBANKA_0205600 (55147811): double-strand break repair protein MRE11, putative [K10865]
- PBANKA_0619300 (55148766): conserved Plasmodium protein, unknown function [K10881]
- PBANKA_1007200 (55149991): replication protein A1, large subunit, putative [K07466]
- PBANKA_1306000 (55151401): replication factor A protein 3, putative [K10740]
- PBANKA_0939500 (55149855): DNA repair protein RAD51 [K04482]
- PBANKA_1226800 (55151120): DNA repair and recombination protein RAD54, putative [K10875; EC 5.6.2.-]
- PBANKA_0501300 (55148316): DNA polymerase delta catalytic subunit, putative [K02327; EC 2.7.7.7]
- PBANKA_0406300 (55148175): DNA polymerase delta small subunit, putative [K02328]
- PBANKA_0819500 (55149267): ATP-dependent DNA helicase Q1, putative [K10901; EC 5.6.2.4]
- PBANKA_1360000 (55151956): DNA topoisomerase 3, putative [K03165; EC 5.6.2.1]
